One subsystem of EMBL GEMs Corynebacterium nuruki S6 4, a genome-scale metabolic model of Corynebacterium nuruki S6 4: 69 reactions and 52 genes.
The model file names no subsystems; reactions are grouped by the subsystem or pathway that their identifiers have in BiGG, VMH, KEGG or MetaCyc, so a group may be only a fragment of its pathway.

- 5-Dehydro-D-gluconate + H+ + NADPH <-> D-Gluconate + NADP+ in the cytosol. 5-dehydro-D-gluconate reductase (EC 1.1.1.69), encoded by WP_010120023.1.
- ATP + D-Gluconate -> 6-Phospho-D-gluconate + ADP + H+ in the cytosol. Gluconokinase (EC 2.7.1.12), encoded by WP_010119969.1.
- N-acetylmuramate 6-phosphate + H2O -> N-Acetyl-D-glucosamine 6-phosphate + D-Lactate in the cytosol. N-acetylmuramate 6-phosphate hydrolase (EC 4.2.1.126), no gene assigned.
- Adenosine + H2O -> Adenine + D-Ribose in the cytosol. Adenosine hydrolase (EC 3.2.2.8), encoded by WP_083827090.1.
- ATP + D-Ribose -> ADP + H+ + Alpha-D-Ribose 5-phosphate in the cytosol. Ribokinase (EC 2.7.1.15), encoded by WP_029450293.1.
- H2O + Alpha-D-Ribose 5-phosphate -> Phosphate + D-Ribose in the cytosol. Ribose 5-phosphate phosphatase, encoded by WP_010122664.1.
- Methanol + NAD+ <-> Formaldehyde + H+ + NADH in the cytosol. Alcohol dehydrogenase (methanol) (EC 1.1.1.244), encoded by WP_010121065.1.
- D-Glyceraldehyde + H+ + NADH <-> Glycerol + NAD+ in the cytosol. Alcohol dehydrogenase (glycerol) (EC 1.1.1.72), no gene assigned.
- ATP + Glycerol -> ADP + Glycerol 3-phosphate + H+ in the cytosol. Glycerol kinase (EC 2.7.1.30), encoded by WP_010119756.1.
- Glycerol 3-phosphate + H2O -> Glycerol + Phosphate in the cytosol. Glycerol-3-phosphatase (EC 3.1.3.21), encoded by WP_010120053.1 or WP_010122664.1.
- H2O + NADP+ + Propanal -> 2 H+ + NADPH + Propionate (n-C3:0) in the cytosol. Aldehyde dehydrogenase (propanal, NADP), encoded by WP_010121521.1.
- ATP + CoA + Propionate (n-C3:0) -> ADP + Phosphate + Propanoyl-CoA in the cytosol. Acetate-CoA ligase (ADP-forming) (EC 6.2.1.13), no gene assigned.
- H2O + Oxaloacetate + Propanoyl-CoA -> 2-Methylcitrate + CoA + H+ in the cytosol. 2-methylcitrate synthase (EC 2.3.3.5), no gene assigned.
- Propanoyl-CoA + Succinate -> Propionate (n-C3:0) + Succinyl-CoA in the cytosol. Propanoyl-CoA: succinate CoA-transferase (EC 2.8.3.1), encoded by WP_010119964.1 or WP_010119966.1.
- ADP + Propanoyl phosphate <-> ATP + Propionate (n-C3:0) in the cytosol. Propionate kinase (EC 2.7.2.15), encoded by WP_010120081.1.
- Phosphate + Propanoyl-CoA -> CoA + Propanoyl phosphate in the cytosol. Phosphate acetyltransferase (EC 2.3.1.8), encoded by WP_010120308.1.
- Butanal + H2O + NAD+ -> Butyrate (n-C4:0) + 2 H+ + NADH in the cytosol. Aldehyde dehydrogenase (butanal, NAD), no gene assigned.
- Allantoate + 2 H+ + 2 H2O -> CO2 + 2 Ammonium + (-)-Ureidoglycolate in the cytosol. Allantoate amidohydrolase (EC 3.5.3.9), encoded by WP_010122449.1.
- Cytidine + H2O -> Cytosine + D-Ribose in the cytosol. Cytidine hydrolase (EC 3.2.2.8), encoded by WP_010121614.1 or WP_083827090.1.
- ATP + Deoxyribose -> 2-Deoxy-D-ribose 5-phosphate + ADP + H+ in the cytosol. Deoxyribokinase (EC 2.7.1.15), encoded by WP_029450293.1.
- 2-Deoxy-D-ribose 5-phosphate -> Acetaldehyde + Glyceraldehyde 3-phosphate in the cytosol. Deoxyribose-phosphate aldolase (EC 4.1.2.4), encoded by WP_010120951.1.
- Acetaldehyde + H2O + NAD+ -> Acetate + 2 H+ + NADH in the cytosol. Aldehyde dehydrogenase (acetaldehyde, NAD) (EC 1.2.1.5), encoded by WP_010121521.1.
- Acetaldehyde + H2O + NADP+ -> Acetate + 2 H+ + NADPH in the cytosol. Aldehyde dehydrogenase (acetaldehyde, NADP) (EC 1.2.1.5), encoded by WP_010121521.1.
- H2O + Sucrose 6-phosphate -> D-Fructose + D-Glucose 6-phosphate in the cytosol. Beta-fructofuranosidase (EC 3.2.1.26), encoded by WP_010119299.1.
- D-Glucose <-> D-Fructose in the cytosol. Xylose isomerase (EC 5.3.1.5), no gene assigned.
- D-Glucose 6-phosphate + UDPglucose -> H+ + Alpha,alpha'-Trehalose 6-phosphate + UDP in the cytosol. Alpha,alpha-trehalose-phosphate synthase (UDP-forming) (EC 2.4.1.15), encoded by WP_010120078.1.
- H2O + Alpha,alpha'-Trehalose 6-phosphate -> Phosphate + Trehalose in the cytosol. Trehalose-phosphatase (EC 3.1.3.12), encoded by WP_010120081.1.
- H2O + Trehalose -> 2 D-Glucose in the cytosol. Alpha,alpha-trehalase (EC 3.2.1.28), no gene assigned.
- ATP + D-Fructose 1-phosphate -> ADP + D-Fructose 1,6-bisphosphate + H+ in the cytosol. Fructose-1-phosphate kinase (EC 2.7.1.56), encoded by WP_010119632.1.
- ATP + D-Galactose <-> ADP + Alpha-D-Galactose 1-phosphate + H+ in the cytosol. Galactokinase (EC 2.7.1.6), encoded by WP_010122094.1.
- Hydroxypyruvate <-> 2-Hydroxy-3-oxopropanoate in the cytosol. Hydroxypyruvate isomerase (EC 5.3.1.22), encoded by WP_010119088.1.
- H2O + Lactose -> D-Galactose + D-Glucose in the periplasm. B-galactosidase (EC 3.2.1.23), no gene assigned.
- H2O + L-Lactaldehyde + NAD+ -> 2 H+ + L-Lactate + NADH in the cytosol. Lactaldehyde dehydrogenase (EC 1.2.1.22), encoded by WP_010121521.1.
- H+ + L-Lactaldehyde + NADH <-> (S)-Propane-1,2-diol + NAD+ in the cytosol. Lacaldehyde reductase (S-propane-1,2-diol forming) (EC 1.1.1.77), no gene assigned.
- Methylisocitrate <-> Pyruvate + Succinate in the cytosol. Methylisocitrate lyase (EC 4.1.3.30), encoded by WP_010120011.1.
- Maltoheptaose + Phosphate <-> D-Glucose 1-phosphate + Maltohexaose in the cytosol. Maltodextrin phosphorylase (maltoheptaose) (EC 2.4.1.1), no gene assigned.
- Maltopentaose + Phosphate <-> D-Glucose 1-phosphate + Maltotetraose in the cytosol. Maltodextrin phosphorylase (maltopentaose) (EC 2.4.1.1), no gene assigned.
- Maltohexaose + Phosphate <-> D-Glucose 1-phosphate + Maltopentaose in the cytosol. Maltodextrin phosphorylase (maltohexaose) (EC 2.4.1.1), no gene assigned.
- H2O + Maltotetraose -> D-Glucose + Maltotriose in the cytosol. Maltodextrin glucosidase (maltotetraose), no gene assigned.
- H2O + Maltotriose -> D-Glucose + Maltose in the cytosol. Maltodextrin glucosidase (maltotriose) (EC 3.2.1.20), no gene assigned.
- ATP + CoA + Phenylacetic acid -> AMP + Phenylacetyl-CoA + Diphosphate in the cytosol. Phenylacetate-CoA ligase (EC 6.2.1.30), encoded by WP_010121969.1.
- H+ + NADPH + O2 + Phenylacetyl-CoA -> H2O + NADP+ + Ring 1,2-epoxyphenylacetyl-CoA in the cytosol. Ring 1,2-phenylacetyl-CoA epoxidase (NADPH), encoded by WP_010121946.1 and WP_010121948.1 and WP_010121950.1 and WP_010121951.1 and WP_010121952.1.
- Ring 1,2-epoxyphenylacetyl-CoA <-> 2-oxepin-2(3H)-ylideneacetyl-CoA in the cytosol. Ring 1,2-epoxyphenylacetyl-CoA isomerase (oxepin-CoA forming), encoded by WP_010119378.1.
- 2-oxepin-2(3H)-ylideneacetyl-CoA + 2 H2O + NADP+ -> 3-oxo-5,6-dehydrosuberyl-CoA + 2 H+ + NADPH in the cytosol. Oxepin-CoA hydrolase/ 3-oxo-5,6-dehydrosuberyl-CoA semialdehyde dehydrogenase (NADP+), encoded by WP_010121965.1.
- 3-oxo-5,6-dehydrosuberyl-CoA + CoA -> 2,3-dehydroadipyl-CoA + Acetyl-CoA in the cytosol. 3-oxo-5,6-dehydrosuberyl-CoA thiolase (EC 2.3.1.223), encoded by WP_010119378.1 and WP_010121955.1.
- 2,3-dehydroadipyl-CoA + H2O <-> (3S)-3-Hydroxyadipyl-CoA in the cytosol. 2,3-dehydroadipyl-CoA hydratase (EC 4.2.1.17), no gene assigned.
- (3S)-3-Hydroxyadipyl-CoA + NAD+ <-> H+ + NADH + 3-Oxoadipyl-CoA in the cytosol. 3-hydroxyadipyl-CoA dehydrogenase (NAD+) (EC 1.1.1.35), encoded by WP_010118989.1 or WP_010122430.1.
- 2-Phosphoglycolate + H2O -> Glycolate + Phosphate in the cytosol. Phosphoglycolate phosphatase (EC 3.1.3.18), encoded by WP_010118537.1 or WP_010122349.1.
- Glycolate + Ubiquinone-8 -> Glyoxylate + Ubiquinol-8 in the cytosol. Glycolate oxidase, encoded by WP_010118552.1.
- Glycolate + Menaquinone 8 -> Glyoxylate + Menaquinol 8 in the cytosol. Glycolate oxidase, encoded by WP_010118552.1.
- 2-Demethylmenaquinone 8 + Glycolate -> 2-Demethylmenaquinol 8 + Glyoxylate in the cytosol. Glycolate oxidase, encoded by WP_010118552.1.
- D-Mannose 1-phosphate <-> D-Mannose 6-phosphate in the cytosol. Phosphomannomutase (EC 5.4.2.8), encoded by WP_010119695.1 or WP_010119774.1 or WP_010119961.1.
- D-Mannose 6-phosphate <-> D-Fructose 6-phosphate in the cytosol. Mannose-6-phosphate isomerase (EC 5.3.1.8), encoded by WP_010119694.1.
- D-Fructose 6-phosphate + H2O -> D-Fructose + Phosphate in the cytosol. D-fructose 6-phosphate phosphatase, encoded by WP_010122664.1.
- H2O + D-Mannose 6-phosphate -> D-Mannose + Phosphate in the cytosol. Mannose 6-phosphate phosphatase, encoded by WP_010122664.1 or WP_083826979.1.
- ATP + D-Mannose -> ADP + H+ + D-Mannose 6-phosphate in the cytosol. Hexokinase (D-mannose:ATP) (EC 2.7.1.7), no gene assigned.
- H+ + NADH + O2 + Phenylpropanoate -> Cis-3-(3-carboxyethyl)-3,5-cyclohexadiene-1,2-diol + NAD+ in the cytosol. Phenylpropanoate Dioxygenase (EC 1.14.12.19), encoded by WP_010119583.1 and WP_010119584.1 and WP_010119586.1 and WP_083827015.1.
- Cis-3-(3-carboxyethyl)-3,5-cyclohexadiene-1,2-diol + NAD+ -> 3-(2,3-Dihydroxyphenyl)propanoate + H+ + NADH in the cytosol. 2,3-dihydroxyphenylpropionate dehydrogenase (EC 1.3.1.87), encoded by WP_010119591.1.
- 3-(2,3-Dihydroxyphenyl)propanoate + O2 -> H+ + 2-Hydroxy-6-oxonona-2,4-diene-1,9-dioate in the cytosol. 2,3-dihydroxypheylpropionate 1,2-dioxygenase (EC 1.13.11.16), no gene assigned.
- H2O + 2-Hydroxy-6-oxonona-2,4-diene-1,9-dioate -> H+ + 2-Oxopent-4-enoate + Succinate in the cytosol. 2-hydroxy-6-ketonona-2,4-dienedioic acid hydrolase (EC 3.7.1.14), encoded by WP_083827016.1.
- H2O + 2-Oxopent-4-enoate -> 4-Hydroxy-2-oxopentanoate in the cytosol. 2-oxopent-4-enoate hydratase (EC 4.2.1.80), encoded by WP_010119581.1.
- 4-Hydroxy-2-oxopentanoate -> Acetaldehyde + Pyruvate in the cytosol. 4-hydroxy-2-oxopentanoate aldolase (EC 4.1.3.39), encoded by WP_010119596.1.
- H2O + Sucrose -> D-Fructose + D-Glucose in the cytosol. Sucrose hydrolyzing enzyme (EC 3.2.1.48), encoded by WP_010119299.1.
- 2-Oxoglutarate + O2 + Taurine -> Aminoacetaldehyde + CO2 + H+ + Sulfite + Succinate in the cytosol. Taurine dioxygenase (EC 1.14.11.17), encoded by WP_010120338.1.
- UDPglucose <-> UDPgalactose in the cytosol. UDPglucose 4-epimerase (EC 5.1.3.2), encoded by WP_010118792.1.
- H2O + Uridine -> D-Ribose + Uracil in the cytosol. Uridine hydrolase (EC 3.2.2.3), encoded by WP_010121614.1 or WP_083827090.1.
- (S)-3-Methyl-2-oxopentanoate + CoA + Ferredoxin (oxidized form 4:2) <-> CO2 + H+ + 2-Methylbutanoyl-CoA + Ferredoxin (reduced form 4:2) in the cytosol. 3-methyl-2-oxopentanoate dehydrogenase (ferredoxin), no gene assigned.
- Formyl-CoA + Oxalate <-> Formate + Oxalyl-CoA in the cytosol. Formyl-CoA Transferase (EC 2.8.3.16), encoded by WP_010121710.1.
- H+ + Oxalyl-CoA -> CO2 + Formyl-CoA in the cytosol. Oxalyl-CoA decarboxylase (EC 4.1.1.8), no gene assigned.

Genes: WP_010120023.1, WP_083827090.1, WP_010121065.1, WP_010121521.1, WP_010122449.1, WP_010121614.1, WP_010119591.1, WP_029450293.1, WP_010120951.1, WP_010122664.1, WP_010119299.1, WP_010121710.1, WP_010119632.1, WP_010120053.1, WP_010122094.1, WP_010118552.1, WP_010119756.1, WP_010119969.1, WP_010118989.1, WP_010122430.1, WP_083827016.1, WP_010119596.1, WP_010119088.1, WP_010119694.1, WP_010120011.1, WP_083826979.1, WP_010119581.1, WP_010121965.1, WP_010119378.1, WP_010121955.1, WP_010121946.1, WP_010121948.1, WP_010121950.1, WP_010121951.1, WP_010121952.1, WP_010121969.1, WP_010118537.1, WP_010122349.1, WP_010119695.1, WP_010119774.1, WP_010119961.1, WP_010120081.1, WP_010119964.1, WP_010119966.1, WP_010119583.1, WP_010119584.1, WP_010119586.1, WP_083827015.1, WP_010120308.1, WP_010120338.1, WP_010120078.1, WP_010118792.1

Subsystem: Alternate Carbon Metabolism